Organism: Ligilactobacillus salitolerans. Proteins placed by automatic annotation (unreviewed entries).

Sub-pathway: glycerone phosphate from L-rhamnose
Step 1 of 3: L-rhamnose isomerase (EC 5.3.1.14). Genes: rhaA (LFYK43_21540, A0A401IW11)
  L-rhamnopyranose = L-rhamnulose [RHEA:23160]
Step 2 of 3: rhamnulokinase (EC 2.7.1.5). Genes: rhaB (LFYK43_21560, A0A401IW28)
  L-rhamnulose + ATP = L-rhamnulose 1-phosphate + ADP + H(+) [RHEA:20117]
Step 3 of 3: rhamnulose-1-phosphate aldolase (EC 4.1.2.19). Genes: rhaD (LFYK43_21530, A0A401IVX7)
  L-rhamnulose 1-phosphate = (S)-lactaldehyde + dihydroxyacetone phosphate [RHEA:19689]

Pathway: L-rhamnose degradation (carbohydrate degradation) in Ligilactobacillus salitolerans.
